Organism: Pontibacillus litoralis JSM 072002. Proteins placed by automatic annotation (unreviewed entries).

Sub-pathway: isopentenyl diphosphate from 1-deoxy-D-xylulose 5-phosphate
Step 1 of 6: 1-deoxy-D-xylulose-5-phosphate reductoisomerase (EC 1.1.1.267). Genes: dxr (N784_07035, A0A0A5HXS3)
  2-C-methyl-D-erythritol 4-phosphate + NADP(+) = 1-deoxy-D-xylulose 5-phosphate + NADPH + H(+) [RHEA:13717]
Step 2 of 6: 2-C-methyl-D-erythritol 4-phosphate cytidylyltransferase (EC 2.7.7.60). Genes: ispD (N784_09440, A0A0A5HP58)
  2-C-methyl-D-erythritol 4-phosphate + CTP + H(+) = 4-CDP-2-C-methyl-D-erythritol + diphosphate [RHEA:13429]
Step 3 of 6: 4-(cytidine 5'-diphospho)-2-C-methyl-D-erythritol kinase (EC 2.7.1.148). Genes: ipk (N784_08965, A0A0A5G089)
  4-CDP-2-C-methyl-D-erythritol + ATP = 4-CDP-2-C-methyl-D-erythritol 2-phosphate + ADP + H(+) [RHEA:18437]
Step 4 of 6: 2-C-methyl-D-erythritol 2,4-cyclodiphosphate synthase (EC 4.6.1.12). Genes: ispF (N784_09435, A0A0A5FX47)
  4-CDP-2-C-methyl-D-erythritol 2-phosphate = 2-C-methyl-D-erythritol 2,4-cyclic diphosphate + CMP [RHEA:23864]
Step 5 of 6: (E)-4-hydroxy-3-methylbut-2-enyl-diphosphate synthase (flavodoxin) (EC 1.17.7.3). Genes: ispG (N784_00735, A0A0A5GCP6)
  (2E)-4-hydroxy-3-methylbut-2-enyl diphosphate + oxidized [flavodoxin] + H2O + 2 H(+) = 2-C-methyl-D-erythritol 2,4-cyclic diphosphate + reduced [flavodoxin] [RHEA:43604]
Step 6 of 6: 4-hydroxy-3-methylbut-2-enyl diphosphate reductase (EC 1.17.7.4). Genes: ispH (N784_00760, A0A0A5GCQ0)
  isopentenyl diphosphate + 2 oxidized [2Fe-2S]-[ferredoxin] + H2O = (2E)-4-hydroxy-3-methylbut-2-enyl diphosphate + 2 reduced [2Fe-2S]-[ferredoxin] + 2 H(+) [RHEA:24488]
  dimethylallyl diphosphate + 2 oxidized [2Fe-2S]-[ferredoxin] + H2O = (2E)-4-hydroxy-3-methylbut-2-enyl diphosphate + 2 reduced [2Fe-2S]-[ferredoxin] + 2 H(+) [RHEA:24825]

Pathway: isopentenyl diphosphate biosynthesis via DXP pathway (isoprenoid biosynthesis) in Pontibacillus litoralis JSM 072002.
